D-gluconate degradation in Meleagris gallopavo

Class: Carbohydrate acid metabolism. Proteins placed by automatic annotation (unreviewed entries).

Member: gluconokinase (EC 2.7.1.12). Genes: ENSMGAG00000020235.1 (A0A803YKF7)
  D-gluconate + ATP = 6-phospho-D-gluconate + ADP + H(+) [RHEA:19433]
